Pyridoxal 5'-phosphate salvage in Aureibaculum algae

Class: Cofactor metabolism. Proteins placed by automatic annotation (unreviewed entries).

Sub-pathway: pyridoxal 5'-phosphate from pyridoxine 5'-phosphate
Step 1 of 1: pyridoxal 5'-phosphate synthase (EC 1.4.3.5). Genes: pdxH (FF125_16720, A0A5B7TXB1)
  pyridoxine 5'-phosphate + O2 = pyridoxal 5'-phosphate + H2O2 [RHEA:15149]
  pyridoxamine 5'-phosphate + O2 + H2O = pyridoxal 5'-phosphate + H2O2 + NH4(+) [RHEA:15817]
